Organism: Histoplasma capsulatum G186AR. Proteins placed by automatic annotation (unreviewed entries).

Sub-pathway: XMP from IMP
Step 1 of 1: IMP dehydrogenase (EC 1.1.1.205). Genes: HCBG_00423 (C0NBC7)
  IMP + NAD(+) + H2O = XMP + NADH + H(+) [RHEA:11708]

Pathway: XMP biosynthesis via de novo pathway (purine metabolism) in Histoplasma capsulatum G186AR.
